Organism: [Ruminococcus] lactaris ATCC 29176. Proteins placed by automatic annotation (unreviewed entries).

Sub-pathway: L-asparagine from L-aspartate (ammonia route)
Step 1 of 1: aspartate--ammonia ligase (EC 6.3.1.1). Genes: asnA (RUMLAC_00810, B5CMX5)
  L-aspartate + NH4(+) + ATP = L-asparagine + AMP + diphosphate + H(+) [RHEA:11372]

Pathway: L-asparagine biosynthesis (amino-acid biosynthesis) in [Ruminococcus] lactaris ATCC 29176.
